L-proline biosynthesis in Aythya fuligula

Class: Amino-acid biosynthesis. Proteins placed by automatic annotation (unreviewed entries).

Sub-pathway: L-glutamate 5-semialdehyde from L-glutamate
Step 2 of 2: glutamate-5-semialdehyde dehydrogenase (EC 1.2.1.41); glutamate 5-kinase (EC 2.7.2.11). Genes: ALDH18A1 (A0A6J3D6V1)
  L-glutamate 5-semialdehyde + phosphate + NADP(+) = L-glutamyl 5-phosphate + NADPH + H(+) [RHEA:19541]
  L-glutamate + ATP = L-glutamyl 5-phosphate + ADP [RHEA:14877]

Sub-pathway: L-glutamate 5-semialdehyde from L-ornithine
Step 1 of 1: ornithine aminotransferase (EC 2.6.1.13). Genes: OAT (A0A6J3DAZ3)
  a 2-oxocarboxylate + L-ornithine = L-glutamate 5-semialdehyde + an L-alpha-amino acid [RHEA:13877]
  L-ornithine + 2-oxoglutarate = L-glutamate 5-semialdehyde + L-glutamate [RHEA:25160]

Sub-pathway: L-proline from L-glutamate 5-semialdehyde
Step 1 of 1: pyrroline-5-carboxylate reductase (EC 1.5.1.2). Genes: PYCR1 (A0A6J3E1J3)
  L-proline + NAD(+) = (S)-1-pyrroline-5-carboxylate + NADH + 2 H(+) [RHEA:14105]
  L-proline + NADP(+) = (S)-1-pyrroline-5-carboxylate + NADPH + 2 H(+) [RHEA:14109]
Step 1 of 1: pyrroline-5-carboxylate reductase (EC 1.5.1.2). Genes: PYCR3 (A0A6J3CGD7)
  L-proline + NADP(+) = (S)-1-pyrroline-5-carboxylate + NADPH + 2 H(+) [RHEA:14109]
  L-proline + NAD(+) = (S)-1-pyrroline-5-carboxylate + NADH + 2 H(+) [RHEA:14105]
